EMBL GEMs Calditerrivibrio nitroreducens DSM 19672: Transport, extracellular
Organism: Calditerrivibrio nitroreducens DSM 19672
17 reactions and 12 genes.
The model file names no subsystems; reactions are grouped by the subsystem or pathway that their identifiers have in BiGG, VMH, KEGG or MetaCyc, so a group may be only a fragment of its pathway.

- Acetoacetate [extracellular space] + H+ [extracellular space] <-> Acetoacetate [cytosol] + H+ [cytosol]. Acetoacetate transport via proton symport, no gene assigned.
- Acetaldehyde [extracellular space] <-> Acetaldehyde [cytosol]. Acetaldehyde reversible transport, spontaneous (no gene).
- L-Alanine [extracellular space] + H+ [extracellular space] <-> L-Alanine [cytosol] + H+ [cytosol]. L alanine reversible transport via proton symport, encoded by WP_013451970.1.
- Benzoate [extracellular space] <-> Benzoate [cytosol]. Benzoate transport (diffusion), spontaneous (no gene).
- CO2 [extracellular space] <-> CO2 [cytosol]. CO2 transporter via diffusion, spontaneous (no gene).
- H+ [extracellular space] + D-Lactate [extracellular space] <-> H+ [cytosol] + D-Lactate [cytosol]. D lactate transport via proton symport, no gene assigned.
- Formate [extracellular space] <-> Formate [cytosol]. Formate transport via diffusion, no gene assigned.
- Guanine [extracellular space] <-> Guanine [cytosol]. Guanine transport, no gene assigned.
- H2O [extracellular space] <-> H2O [cytosol]. H2O transport via diffusion, spontaneous (no gene).
- Hydrogen sulfide [extracellular space] <-> Hydrogen sulfide [cytosol]. H2St, spontaneous (no gene).
- H+ [extracellular space] + Potassium [extracellular space] -> H+ [cytosol] + Potassium [cytosol]. Potassium reversible transport  via proton symport, encoded by WP_013450571.1 or WP_013451338.1 or WP_013451519.1 or (WP_013451519.1 and WP_013451520.1).
- Sodium [cytosol] + H+ [extracellular space] -> H+ [cytosol] + Sodium [extracellular space]. Sodium proton antiporter  HNA is 11, encoded by WP_013450651.1 or WP_013450652.1 or WP_013450656.1 or WP_013450657.1.
- Ammonium [extracellular space] <-> Ammonium [cytosol]. Ammonia reversible transport, encoded by WP_013450303.1 (can also be spontaneous).
- O2 [extracellular space] <-> O2 [cytosol]. O2 transport  diffusion, spontaneous (no gene).
- H+ [extracellular space] + L-Proline [extracellular space] <-> H+ [cytosol] + L-Proline [cytosol]. L proline reversible transport via proton symport, encoded by WP_013450561.1.
- Spermidine [cytosol] + H+ [extracellular space] -> H+ [cytosol] + Spermidine [extracellular space]. Spermidine transport out via proton antiport, no gene assigned.
- Uracil [extracellular space] <-> Uracil [cytosol]. Uracil transport via facilated diffusion, encoded by WP_013451770.1.